A KEGG organism pathway
Organism: Blautia argi (Prokaryotes > Bacteria > Clostridia > Blautia)
Genes are placed on KEGG's reference pathway by orthology. The organism may not use every step.

Interactions and regulation (reference wiring, genes placed by orthology)
- Vancomycin is linked to DQQ01_06315 [vanSB] (relation type not given).
- DQQ01_06315 [vanSB] activates vanR by phosphorylation.
- vanR induces expression of DQQ01_03400 [vanY]/DQQ01_15475 [vanY].

Genes
- DQQ01_06315: two-component sensor histidine kinase [K18345; EC 2.7.13.3]
- vanR (DQQ01_06715): VanR-ABDEGLN family DNA-binding response regulator [K18349]
- DQQ01_01940: D-alanine--D-alanine ligase [K01921; EC 6.3.2.4]
- DQQ01_07815: hypothetical protein [K01921; EC 6.3.2.4]
- alr (DQQ01_09430): alanine racemase [K01775; EC 5.1.1.1]
- DQQ01_01945: UDP-N-acetylmuramoyl-tripeptide--D-alanyl-D-alanine ligase [K01929; EC 6.3.2.10]
- DQQ01_05150: phospho-N-acetylmuramoyl-pentapeptide-transferase [K01000; EC 2.7.8.13]
- DQQ01_02090: undecaprenyldiphospho-muramoylpentapeptide beta-N-acetylglucosaminyltransferase [K02563; EC 2.4.1.227]
- DQQ01_03400: D-alanyl-D-alanine carboxypeptidase family protein [K07260; EC 3.4.17.14]
- DQQ01_15475: D-alanyl-D-alanine carboxypeptidase family protein [K07260; EC 3.4.17.14]

This pathway is Vancomycin resistance - Blautia argi.
KEGG pathway blau01502
Class: Human Diseases > Drug resistance: antimicrobial
